RNA biosynthesis > RNA polymerase II-dependent transcription > transcription initiation > SNAP snRNA transcription factor complex > component SNAPC4
Lotus japonicus, MapMan bin assignment (PLAZA 5.0)

Identifier: 15.3.3.7.3
Parent bin: RNA biosynthesis > RNA polymerase II-dependent transcription > transcription initiation > SNAP snRNA transcription factor complex

Genes assigned to this bin (1):
- Lj2g0017806
